L-lysine biosynthesis via DAP pathway in Thermus arciformis

Class: Amino-acid biosynthesis. Proteins placed by automatic annotation (unreviewed entries).

Sub-pathway: (S)-tetrahydrodipicolinate from L-aspartate
Step 1 of 4: aspartate kinase (EC 2.7.2.4). Genes: SAMN04488243_10542 (A0A1G7ECT6)
  L-aspartate + ATP = 4-phospho-L-aspartate + ADP [RHEA:23776]
Step 2 of 4: aspartate-semialdehyde dehydrogenase (EC 1.2.1.11). Genes: asd (SAMN04488243_10432, A0A1G7DZL2)
  L-aspartate 4-semialdehyde + phosphate + NADP(+) = 4-phospho-L-aspartate + NADPH + H(+) [RHEA:24284]
Step 3 of 4: 4-hydroxy-tetrahydrodipicolinate synthase (EC 4.3.3.7). Genes: dapA (SAMN04488243_11216, A0A1G7G3D6)
  L-aspartate 4-semialdehyde + pyruvate = (2S,4S)-4-hydroxy-2,3,4,5-tetrahydrodipicolinate + H2O + H(+) [RHEA:34171]

Sub-pathway: L-lysine from DL-2,6-diaminopimelate
Step 1 of 1: diaminopimelate decarboxylase (EC 4.1.1.20). Genes: lysA (SAMN04488243_1229, A0A1G7HWD1)
  meso-2,6-diaminopimelate + H(+) = L-lysine + CO2 [RHEA:15101]

Sub-pathway: LL-2,6-diaminopimelate from (S)-tetrahydrodipicolinate (succinylase route)
Step 3 of 3: succinyl-diaminopimelate desuccinylase (EC 3.5.1.18). Genes: SAMN04488243_14911 (A0A1G7KRZ2)
  N-succinyl-(2S,6S)-2,6-diaminopimelate + H2O = (2S,6S)-2,6-diaminopimelate + succinate [RHEA:22608]
